Organism: Paenibacillus polymyxa SC2, genome GCF_000164985.3 (Bacilli); 11 of 12 orthologous groups of one pathway present.

- ModA, ABC-type molybdate transport system, periplasmic component (COG0725): PPSC2_RS46065 (WP_013372247.1, 271 aa), PPSC2_RS46735 (WP_013372389.1, 283 aa)
- ModB, ABC-type molybdate transport system, permease component (COG4149): PPSC2_RS46060 (WP_013372246.1, 221 aa), PPSC2_RS46730 (WP_043886027.1, 225 aa)
- MoaA, GTP 3',8-cyclase MoaA (COG2896; EC 4.1.99.22): PPSC2_RS46090 (WP_016324579.1, 337 aa), PPSC2_RS46670 (WP_013372373.1, 338 aa)
- MoaC, Molybdenum cofactor biosynthesis enzyme MoaC (COG0315; EC 4.6.1.17): PPSC2_RS34825 (WP_013369876.1, 162 aa)
- MoaE, Molybdopterin synthase catalytic subunit MoaE (COG0314; EC 2.8.1.12): PPSC2_RS46075 (WP_137079049.1, 154 aa), PPSC2_RS46680 (WP_013372375.1, 147 aa)
- MoaD, Molybdopterin synthase sulfur carrier subunit MoaD (COG1977; EC 2.8.1.12): PPSC2_RS46080 (WP_013372250.1, 82 aa), PPSC2_RS46675 (WP_013372374.1, 77 aa)
- MobA, Molybdopterin-guanine dinucleotide biosynthesis protein A (COG0746; EC 2.7.7.77): PPSC2_RS52155 (WP_013373471.1, 209 aa)
- MobB, Molybdopterin-guanine dinucleotide biosynthesis adapter protein (COG1763): PPSC2_RS42085 (WP_013371420.1, 183 aa)
- ThiF, Molybdopterin biosynthesis adenylyltransferase (COG0476; EC 2.7.7.80): PPSC2_RS42295 (WP_013371463.1, 352 aa), PPSC2_RS46070 (WP_043886129.1, 356 aa), PPSC2_RS46685 (WP_013372376.1, 339 aa)
- MoeA, Molybdopterin Mo-transferase (COG0303; EC 2.10.1.1): PPSC2_RS42090 (WP_013371421.1, 425 aa)
- MoaB, Molybdopterin adenylyltransferase MoaB/MogA (COG0521; EC 2.7.7.75): PPSC2_RS34830 (WP_013369877.1, 160 aa), PPSC2_RS39045 (WP_013370766.1, 171 aa)
Not found in this genome: ModC (COG4148)

Pathway or system: Molybdopterin biosynthesis.
